Tyrosine metabolism in Ruminiclostridium thermocellum ATCC 27405
Subsystem of AGORA2 Ruminiclostridium thermocellum ATCC 27405, a genome-scale metabolic model of Ruminiclostridium thermocellum ATCC 27405, version 2.01. It holds 3 reactions and 5 genes.

1. prephenate dehydrogenase, EC 1.3.1.12
   Nicotinamide adenine dinucleotide + Prephenate -> 3-(4-hydroxyphenyl)pyruvate + Carbon dioxide + Nicotinamide adenine dinucleotide - reduced  (cytosol)
   Genes: CTHE_RS09300

2. Tyrosine Transaminase, EC 2.6.1.1, 2.6.1.5, 2.6.1.57, 2.6.1.9
   2-Oxoglutarate + L-tyrosine <-> 3-(4-hydroxyphenyl)pyruvate + L-glutamate  (cytosol)
   Genes: (CTHE_RS14560 or CTHE_RS03920 or CTHE_RS03005) or CTHE_RS03005 or (unknown gene and (hisC or hisC))

3. PrephenateNADP+ oxidoreductase(decarboxylating), EC 1.3.1.13
   Nicotinamide adenine dinucleotide phosphate + Prephenate -> 3-(4-hydroxyphenyl)pyruvate + Carbon dioxide + Nicotinamide adenine dinucleotide phosphate - reduced  (cytosol)
   Genes: CTHE_RS09300